RNA biosynthesis > transcriptional regulation > transcriptional co-regulator (Pirin)
Zostera marina, MapMan bin assignment (PLAZA 5.0)

Identifier: 15.5.54
Parent bin: RNA biosynthesis > transcriptional regulation

Genes assigned to this bin (2):
- Zosma03g15720
- Zosma07g01790
